One subsystem of 1870987.3 (emmamglass/ProbioticsAndWomensHealth), a genome-scale metabolic model of Collinsella vaginalis: 8 reactions and 13 genes.
The model file names no subsystems; reactions are grouped by the subsystem or pathway that their identifiers have in BiGG, VMH, KEGG or MetaCyc, so a group may be only a fragment of its pathway.
The model names genes by KEGG entries, such as bce:BC2176. These are probably homologs, not this organism's own genes.

reaction | equation | compartment | EC | gene rule | PMID
propane-1,3-diol:NAD+ 1-oxidoreductase | 1,3-Propanediol + NAD ⇌ 3-Hydroxypropanal + NADH + H+ | cytosol | 1.1.1.202 | bce:BC2176 | -
Monoacylglycerol Acylhydrolase | Glyceride + H2O ⇌ Carboxylic acid + H+ + Glycerol | cytosol | 3.1.1.23, 3.1.1.79 | nno:NONO_c21720 | -
ATP:glycerol 3-phosphotransferase | Glycerol + ATP ⇌ ADP + H+ + Glycerol-3-phosphate | cytosol | 2.7.1.30 | caer:CSV91_08200 or cgo:Corgl_0180 | -
Glycerol:Nad+ 2-Oxidoreductase | NAD + Glycerol ⇌ Glycerone + NADH + H+ | cytosol | 1.1.1.6 | caer:CSV91_02420 | -
ATP:1,2-diacylglycerol 3-phosphotransferase | 1,2-Diacyl-sn-glycerol + ATP ⇌ 1,2-diacyl-sn-glycerol 3-phosphate + ADP + H+ | cytosol | 2.7.1.107 | caer:CSV91_01370 or aft:BBF96_13275 or apr:Apre_0330 | -
UDPglucose:1,2-diacylglycerol 3-D-glucosyltransferase | UDP-glucose + 1,2-Diacyl-sn-glycerol ⇌ Glcbeta1->3acyl2Gro + UDP | cytosol | 2.4.1.157, 2.4.1.336 | cgo:Corgl_1015 or caer:CSV91_03150 | -
Diglucosyl diacylglycerol synthase | UDP-glucose + Glcbeta1->3acyl2Gro ⇌ Diglucosyl-diacylglycerol + UDP | cytosol | 2.4.1.-, 2.4.1.315 | caer:CSV91_03150 | -
Phosphatidylglycerol:Membrane-Derived-Oligosaccharide-D-Glucose Glycerophosphotransferase | Phosphatidylglycerol + Diglucosyl-diacylglycerol ⇌ Glycerophosphoglycoglycerolipid + 1,2-Diacyl-sn-glycerol | cytosol | 2.7.8.20 | pcx:LPB68_13495 or trq:TRQ2_1131 or orn:DV701_17895 | -

Genes: bce:BC2176, caer:CSV91_01370, aft:BBF96_13275, apr:Apre_0330, caer:CSV91_08200, cgo:Corgl_0180, caer:CSV91_02420, nno:NONO_c21720, cgo:Corgl_1015, caer:CSV91_03150, pcx:LPB68_13495, trq:TRQ2_1131, orn:DV701_17895

Subsystem: Glycerolipid metabolism